1-deoxy-D-xylulose 5-phosphate biosynthesis in Bartonella grahamii as4aup

Class: Metabolic intermediate biosynthesis. Proteins placed by automatic annotation (unreviewed entries).

Sub-pathway: 1-deoxy-D-xylulose 5-phosphate from D-glyceraldehyde 3-phosphate and pyruvate
Step 1 of 1: 1-deoxy-D-xylulose-5-phosphate synthase (EC 2.2.1.7). Genes: dxs (Bgr_04670, C6AC81)
  D-glyceraldehyde 3-phosphate + pyruvate + H(+) = 1-deoxy-D-xylulose 5-phosphate + CO2 [RHEA:12605]
